Organism: Coffea canephora
Source: MapMan bin assignment (PLAZA 5.0)

Hydroxycinnamoyl-CoA:quinate/shikimate O-hydroxycinnamoyltransferase (2):
Cc04_g05230 Cc06_g14760

Cyt-P450 hydroxylase electron supply (2):
Cc10_g15930, Cc06_g13220

P-coumaroyl shikimate/quinate 3'-hydroxylase (2):
Cc00_g08150, Cc06_g20390

Caffeoyl shikimate esterase (1):
Cc04_g03820

Caffeoyl-CoA 3-O-methyltransferase (3):
Cc02_g18970, Cc06_g11010, Cc11_g06680

Cinnamoyl-CoA reductase (1):
Cc04_g05040

Ferulate 5-hydroxylase (1):
Cc07_g10360

Caffeic acid O-methyltransferase (1):
Cc02_g00760

Cinnamyl-alcohol dehydrogenase (1):
Cc02_g19270

Cyt-P450 hydroxylase scaffold protein (4):
Cc00_g24600, Cc02_g03130, Cc08_g12640, Cc05_g00620

MapMan bin: Cell wall organisation > lignin > monolignol biosynthesis
Identifier: 21.6.1
Parent bin: Cell wall organisation > lignin
Child terms with annotated genes: Cell wall organisation > lignin > monolignol biosynthesis > hydroxycinnamoyl-CoA:quinate/shikimate O-hydroxycinnamoyltransferase (HCT) (2); Cell wall organisation > lignin > monolignol biosynthesis > Cyt-P450 hydroxylase electron supply (2); Cell wall organisation > lignin > monolignol biosynthesis > p-coumaroyl shikimate/quinate 3'-hydroxylase (C3'H) (2); Cell wall organisation > lignin > monolignol biosynthesis > caffeoyl shikimate esterase (CSE) (1); Cell wall organisation > lignin > monolignol biosynthesis > caffeoyl-CoA 3-O-methyltransferase (CCoA-OMT) (3); Cell wall organisation > lignin > monolignol biosynthesis > cinnamoyl-CoA reductase (CCR) (1); Cell wall organisation > lignin > monolignol biosynthesis > ferulate 5-hydroxylase (F5H) (1); Cell wall organisation > lignin > monolignol biosynthesis > caffeic acid O-methyltransferase (COMT) (1); Cell wall organisation > lignin > monolignol biosynthesis > cinnamyl-alcohol dehydrogenase (1); Cell wall organisation > lignin > monolignol biosynthesis > Cyt-P450 hydroxylase scaffold protein (MSBP) (4)
